ADP-L-glycero-beta-D-manno-heptose biosynthesis in Aquipseudomonas ullengensis

Class: Nucleotide-sugar biosynthesis. Proteins placed by automatic annotation (unreviewed entries).

Sub-pathway: ADP-L-glycero-beta-D-manno-heptose from D-glycero-beta-D-manno-heptose 7-phosphate
Step 1 of 4: D-glycero-beta-D-manno-heptose-7-phosphate kinase (EC 2.7.1.167); D-glycero-beta-D-manno-heptose 1-phosphate adenylyltransferase (EC 2.7.7.70). Genes: hldE (H3H51_01880, A0A7W4LIL5)
  D-glycero-beta-D-manno-heptose 7-phosphate + ATP = D-glycero-beta-D-manno-heptose 1,7-bisphosphate + ADP + H(+) [RHEA:27473]
  D-glycero-beta-D-manno-heptose 1-phosphate + ATP + H(+) = ADP-D-glycero-beta-D-manno-heptose + diphosphate [RHEA:27465]
